Organism: Massilia antarctica P8398, genome GCF_015689335.1 (Betaproteobacteria); 6 of 11 orthologous groups of one pathway present.

- ThiC, 4-amino-2-methyl-5-hydroxymethylpyrimidine (HMP) synthase ThiC (COG0422; EC 4.1.99.17): IV454_RS13320 (WP_206091830.1, 641 aa)
- ThiD, Hydroxymethylpyrimidine/phosphomethylpyrimidine kinase (COG0351; EC 2.7.1.49;EC 2.7.4.7): IV454_RS03135 (WP_206090251.1, 284 aa), IV454_RS13335 (WP_206091831.1, 246 aa)
- ThiS, Sulfur carrier protein ThiS (COG2104): IV454_RS13325 (WP_054268117.1, 68 aa)
- ThiE, Thiamine monophosphate synthase (COG0352; EC 2.5.1.3): IV454_RS13340 (WP_206091832.1, 215 aa)
- ThiG, Thiazole synthase ThiGH, ThiG subunit (COG2022; EC 2.8.1.10): IV454_RS13330 (WP_054266342.1, 265 aa)
- ThiL, Thiamine monophosphate kinase (COG0611; EC 2.7.4.16): IV454_RS04125 (WP_206090443.1, 322 aa)
Not found in this genome: ThiI (COG0301), ThiH (COG1060), ThiM (COG2145), ThiN (COG1564), ThiR (COG1992)

Pathway or system: Thiamine biosynthesis.
